A KEGG organism pathway
Organism: Rhodococcus globerulus (Prokaryotes > Bacteria > Actinomycetota > Rhodococcus)
The steps and any description are KEGG's general ones. This genome's genes are matched to them by orthology.

Reaction sequence 1 (genes listed for only part of it)
1) Pyruvate => (R)-2-Methylmalate. Reaction R07399. No gene is listed for this step.
2) (R)-2-Methylmalate <=> 2-Methylmaleate. (R)-2-Methylmalate <=> 2-Methylmaleate + H2O (R03896, EC 4.2.1.35). Catalysed by 3-isopropylmalate/(R)-2-methylmalate dehydratase large subunit: leuC (KYT97_05255), leuC (KYT97_25165); 3-isopropylmalate/(R)-2-methylmalate dehydratase small subunit: leuD (KYT97_25160).
3) 2-Methylmaleate <=> D-erythro-3-Methylmalate. 2-Methylmaleate + H2O <=> D-erythro-3-Methylmalate (R03898, EC 4.2.1.35). Catalysed by 3-isopropylmalate/(R)-2-methylmalate dehydratase large subunit: leuC; 3-isopropylmalate/(R)-2-methylmalate dehydratase small subunit: leuD.
4) D-erythro-3-Methylmalate <=> 2-Oxobutanoate. 2-Oxobutanoate + CO2 + NADH + H+ <=> D-erythro-3-Methylmalate + NAD+ (R00994, EC 1.1.1.85). Catalysed by 3-isopropylmalate dehydrogenase: KYT97_05390, KYT97_25210.

Further reactions
  Pyruvate => Parapyruvate. Parapyruvate <=> 2 Pyruvate (R00008, EC 4.1.3.17). Catalysed by 4-hydroxy-4-methyl-2-oxoglutarate aldolase: KYT97_21005.
  Pyruvate => (S)-2-Acetolactate. (S)-2-Acetolactate + CO2 <=> 2 Pyruvate (R00226, EC 2.2.1.6). Catalysed by acetolactate synthase I/II/III large subunit: KYT97_05735, KYT97_06135, KYT97_25230; acetolactate synthase I/III small subunit: ilvN (KYT97_25225).
  Itaconate <=> Itaconyl-CoA. ATP + Itaconate + CoA <=> ADP + Orthophosphate + Itaconyl-CoA (R02404, EC 6.2.1.5). Catalysed by succinyl-CoA synthetase alpha subunit: sucD (KYT97_29345); succinyl-CoA synthetase beta subunit: sucC (KYT97_29350).
  Itaconyl-CoA <=> Itaconate. Succinyl-CoA + Itaconate <=> Succinate + Itaconyl-CoA (R02407, EC 2.8.3.-). Catalysed by itaconate CoA-transferase: KYT97_14075, KYT97_16095.
  (S)-2-Methylmalate <=> (3S)-Citramalyl-CoA. Succinyl-CoA + (S)-2-Methylmalate <=> Succinate + (3S)-Citramalyl-CoA (R03154, EC 2.8.3.22). Catalysed by itaconate CoA-transferase: KYT97_14075, KYT97_16095.

Name of this pathway: C5-Branched dibasic acid metabolism - Rhodococcus globerulus
KEGG pathway rgo00660
Class: Metabolism > Carbohydrate metabolism
